Pancreatic cancer - Cricetulus griseus (Chinese hamster)
KEGG pathway cge05212
Organism: Cricetulus griseus (Chinese hamster) (Eukaryotes > Animals > Mammals > Rodents)
Genes are placed on KEGG's reference pathway by orthology. The organism may not use every step.
Class: Human Diseases > Cancer: specific types

Infiltrating ductal adenocarcinoma is the most common malignancy of the pancreas. When most investigators use the term 'pancreatic cancer' they are referring to pancreatic ductal adenocarcinoma (PDA). Normal duct epithelium progresses to infiltrating cancer through a series of histologically defined precursors (PanINs). The overexpression of HER-2/neu and activating point mutations in the K-ras gene occur early, inactivation of the p16 gene at an intermediate stage, and the inactivation of p53, SMAD4, and BRCA2 occur relatively late. Activated K-ras engages multiple effector pathways. Although EGF receptors are conventionally regarded as upstream activators of RAS proteins, they can also act as RAS signal transducers via RAS-induced autocrine activation of the EGFR family ligands. Moreover, PDA shows extensive genomic instability and aneuploidy. Telomere attrition and mutations in p53 and BRCA2 are likely to contribute to these phenotypes. Inactivation of the SMAD4 tumour suppressor gene leads to loss of the inhibitory influence of the transforming growth factor-beta signalling pathway.

Interactions and regulation (reference wiring, genes placed by orthology)
- Kras group (Kras, 100771078 [KRAS], 113837633 [KRAS], 113837935 [KRAS], 113837956 [KRAS], 113837960 [KRAS], 113838098 [KRAS], 113838146 [KRAS], 113838228 [KRAS], 113838326 [KRAS], 113838417 [KRAS], 113838488 [KRAS], 113838583 [KRAS], 113838653 [KRAS], 113838676 [KRAS], 113838679 [KRAS], 113838692 [KRAS], 113838722 [KRAS], 113838746 [KRAS], 113838796 [KRAS], 113838818 [KRAS], 113838871 [KRAS], 113838872 [KRAS], 113838876 [KRAS], 113838892 [KRAS], 113838898 [KRAS], 113838914 [KRAS], 113838921 [KRAS], 113838942 [KRAS], 113838943 [KRAS], 113839007 [KRAS], 113839011 [KRAS], 113839127 [KRAS], 118239746 [KRAS], 118239767 [KRAS], 118239768 [KRAS], 118239770 [KRAS], 118239801 [KRAS], 118239825 [KRAS]) activates Pik3ca group (Pik3ca, Pik3cb, Pik3cd, Pik3r1, Pik3r2, 100774067 [PIK3R1_2_3]), Braf/Raf1/Araf and Ralgds.
- Braf/Raf1/Araf activates Map2k1/103158537 [MAP2K1]/113835540 [MAP2K1] by phosphorylation.
- Map2k1/103158537 [MAP2K1]/113835540 [MAP2K1] activates Mapk3/Mapk1 and Mapk9/Mapk8/100754361 [JNK] by phosphorylation.
- Ralgds activates Rala/Ralb/100769446 [RALA].
- Rala/Ralb/100769446 [RALA] activates Ralbp1 and Pld1/Pld2.
- Pld1/Pld2 activates Phosphatidate.
- Ralbp1 inhibits Rac1 group (Rac1, Cdc42, Rac3, 113837706 [RAC1], 100767225 [RAC2]).
- Phosphatidylinositol-3,4,5-trisphosphate activates Pik3ca group, Arhgef6 and Akt3/Akt2/Akt1.
- Arhgef6 activates Rac3 group (Rac1, Rac3, 113837706 [RAC1], 100767225 [RAC2]).
- Rac3 group activates Nfkb1/Rela.
- Akt3/Akt2/Akt1 activates Chuk/Ikbkb/Ikbkg by phosphorylation.
- Akt3/Akt2/Akt1 inhibits Bad and Casp9/103160479 [CASP9]/113833881 [CASP9] by phosphorylation.
- Bad inhibits Bcl2l1.
- Chuk/Ikbkb/Ikbkg activates Nfkb1/Rela.
- Tgfa activates Egfr.
- Egfr binds Erbb2.
- Egf activates Egfr.
- The complex of Erbb2 + Egfr activates Jak1.
- The complex of Erbb2 + Egfr acts indirectly on Pik3ca group.
- Pik3ca group activates Phosphatidylinositol-3,4,5-trisphosphate.
- Akt3/Akt2/Akt1 activates Bcl2l1.
- Akt3/Akt2/Akt1 acts indirectly on Nfkb1/Rela.
- Akt3/Akt2/Akt1 activates Mtor by phosphorylation.
- Mtor activates Rps6kb1/Rps6kb2.
- Nfkb1/Rela induces expression of Vegfa.
- Jak1 activates Stat3 and Stat1 by phosphorylation.
- Stat1 induces expression of Vegfa.
- Stat3 induces expression of Vegfa.
- 100764983 [CDKN2A] dissociates from Cdk4/Cdk6 (missing interaction).
- Cdk4/Cdk6 binds Ccnd1.
- Tp53 has lost its interaction with Cdkn1a, Gadd45g/Gadd45b/Gadd45a, Bax, Bak1, Ddb2 and Polk.
- The complex of Cdk4/Cdk6 + Ccnd1 phosphorylates Rb1.
- Rb1 dissociates from E2f1/E2f2/E2f3.
- Tgfb1/Tgfb2/Tgfb3 activates the complex of Tgfbr1 + Tgfbr2.
- The complex of Tgfbr1 + Tgfbr2 activates Smad2/Smad3 by phosphorylation.
- Smad2/Smad3 binds Smad4.
- Tgfbr1 binds Tgfbr2.
- Brca2 binds Rad51.

Genes
- Pik3ca (100689251): phosphatidylinositol 4,5-bisphosphate 3-kinase catalytic subunit alpha isoform isoform X1 [K00922; EC 2.7.1.153]
- Pik3cb (100689252): phosphatidylinositol 4,5-bisphosphate 3-kinase catalytic subunit beta isoform isoform X2 [K00922; EC 2.7.1.153]
- Pik3cd (100769225): phosphatidylinositol 4,5-bisphosphate 3-kinase catalytic subunit delta isoform isoform X2 [K00922; EC 2.7.1.153]
- Pld1 (100689404): phospholipase D1 [K01115; EC 3.1.4.4]
- Pld2 (100752582): phospholipase D2 isoform X4 [K01115; EC 3.1.4.4]
- Cdk4 (100760122): cyclin-dependent kinase 4 [K02089; EC 2.7.11.22]
- Cdk6 (100764515): cyclin-dependent kinase 6 isoform X2 [K02091; EC 2.7.11.22]
- Bad (100760426): bcl2-associated agonist of cell death isoform X2 [K02158]
- Bax (100689032): apoptosis regulator BAX [K02159]
- Nfkb1 (100770607): nuclear factor NF-kappa-B p105 subunit isoform X3 [K02580]
- Pik3r1 (100750761): phosphatidylinositol 3-kinase regulatory subunit alpha isoform X1 [K02649]
- Pik3r2 (100771181): phosphatidylinositol 3-kinase regulatory subunit beta isoform X2 [K02649]
- 100774067: phosphatidylinositol 3-kinase regulatory subunit gamma isoform X1 [K02649]
- Polk (100758099): DNA polymerase kappa isoform X3 [K03511; EC 2.7.7.7]
- Egf (100763146): pro-epidermal growth factor isoform X2 [K04357]
- Egfr (100774580): epidermal growth factor receptor isoform X1 [K04361; EC 2.7.10.1]
- Braf (100771486): LOW QUALITY PROTEIN: serine/threonine-protein kinase B-raf isoform X6 [K04365; EC 2.7.11.1]
- Raf1 (100769018): RAF proto-oncogene serine/threonine-protein kinase [K04366; EC 2.7.11.1]
- Map2k1 (100689403): dual specificity mitogen-activated protein kinase kinase 1 [K04368; EC 2.7.12.2]
- 103158537: Unknown dual specificity mitogen-activated protein kinase kinase 1-like isoform X2 [K04368; EC 2.7.12.2]
- 113835540: dual specificity mitogen-activated protein kinase kinase 1-like isoform X1 [K04368; EC 2.7.12.2]
- Mapk3 (100753149): mitogen-activated protein kinase 3 isoform X2 [K04371; EC 2.7.11.24]
- Mapk1 (100759514): mitogen-activated protein kinase 1 isoform X2 [K04371; EC 2.7.11.24]
- Tgfbr2 (100773953): TGF-beta receptor type-2 isoform X1 [K04388; EC 2.7.11.30]
- Rac1 (100756792): ras-related C3 botulinum toxin substrate 1 isoform X1 [K04392]
- 113837706: ras-related C3 botulinum toxin substrate 1-like [K04392]
- Cdc42 (100765433): cell division control protein 42 homolog [K04393]
- Casp9 (100689370): caspase-9 [K04399; EC 3.4.22.62]
- 103160479: caspase-9-like [K04399; EC 3.4.22.62]
- 113833881: caspase-9-like [K04399; EC 3.4.22.62]
- Gadd45g (100759228): growth arrest and DNA damage-inducible protein GADD45 gamma [K04402]
- Gadd45b (100766127): growth arrest and DNA damage-inducible protein GADD45 beta [K04402]
- Gadd45a (103159266): growth arrest and DNA damage-inducible protein GADD45 alpha isoform X2 [K04402]
- 100754361: mitogen-activated protein kinase 10 isoform X5 [K04440; EC 2.7.11.24]
- Mapk9 (100764964): mitogen-activated protein kinase 9 isoform X1 [K04440; EC 2.7.11.24]
- Mapk8 (100771734): mitogen-activated protein kinase 8 isoform X1 [K04440; EC 2.7.11.24]
- Tp53 (100682525): cellular tumor antigen p53 [K04451]
- Akt3 (100752454): RAC-gamma serine/threonine-protein kinase [K04456; EC 2.7.11.1]
- Akt2 (100768351): RAC-beta serine/threonine-protein kinase isoform X2 [K04456; EC 2.7.11.1]
- Akt1 (100769460): RAC-alpha serine/threonine-protein kinase isoform X2 [K04456; EC 2.7.11.1]
- Chuk (100754432): inhibitor of nuclear factor kappa-B kinase subunit alpha isoform X5 [K04467; EC 2.7.11.10]
- Rad51 (100689324): DNA repair protein RAD51 homolog 1 [K04482]
- Smad2 (100771578): mothers against decapentaplegic homolog 2 isoform X1 [K04500]
- Smad4 (100770737): mothers against decapentaplegic homolog 4 isoform X2 [K04501]
- Ccnd1 (100689063): G1/S-specific cyclin-D1 [K04503]
- Bcl2l1 (100689371): bcl-2-like protein 1 [K04570]
- Tgfbr1 (100772727): TGF-beta receptor type-1 isoform X3 [K04674; EC 2.7.11.30]
- Rps6kb1 (100757513): ribosomal protein S6 kinase beta-1 isoform X1 [K04688; EC 2.7.11.1]
- Rps6kb2 (100760227): ribosomal protein S6 kinase beta-2 [K04688; EC 2.7.11.1]
- Stat3 (100755865): signal transducer and activator of transcription 3 isoform X9 [K04692]
- Rela (100763542): transcription factor p65 isoform X4 [K04735]
- Erbb2 (100759983): receptor tyrosine-protein kinase erbB-2 isoform X1 [K05083; EC 2.7.10.1]
- Vegfa (100755957): LOW QUALITY PROTEIN: vascular endothelial growth factor A isoform X2 [K05448]
- Arhgef6 (100762795): rho guanine nucleotide exchange factor 6 isoform X1 [K05729]
- Rb1 (100752928): LOW QUALITY PROTEIN: retinoblastoma-associated protein isoform X2 [K06618]
- E2f3 (100754647): transcription factor E2F3 isoform X1 [K06620]
- 100764983: tumor suppressor ARF isoform X2 [K06621]
- Cdkn1a (103160601): cyclin-dependent kinase inhibitor 1 isoform X2 [K06625]
- Mtor (100755421): serine/threonine-protein kinase mTOR [K07203; EC 2.7.11.1]
- Ikbkb (100750488): inhibitor of nuclear factor kappa-B kinase subunit beta isoform X1 [K07209; EC 2.7.11.10]
- Ikbkg (100759762): NF-kappa-B essential modulator isoform X6 [K07210]
- Kras (100763178): GTPase KRas isoform X4 [K07827]
- 100771078: Unknown GTPase KRas-like isoform X2 [K07827]
- 113837633: Unknown GTPase KRas-like isoform X1 [K07827]
- 113837935: Unknown GTPase KRas-like isoform X2 [K07827]
- 113837956: Unknown GTPase KRas-like [K07827]
- 113837960: Unknown GTPase KRas-like [K07827]
- 113838098: Unknown GTPase KRas-like [K07827]
- 113838146: Unknown GTPase KRas-like isoform X1 [K07827]
- 113838228: Unknown GTPase KRas-like isoform X1 [K07827]
- 113838326: Unknown GTPase KRas-like [K07827]
- 113838417: Unknown GTPase KRas-like isoform X1 [K07827]
- 113838488: Unknown GTPase KRas-like [K07827]
- 113838583: Unknown GTPase KRas-like isoform X1 [K07827]
- 113838653: Unknown GTPase KRas-like isoform X2 [K07827]
- 113838676: Unknown GTPase KRas-like [K07827]
- 113838679: Unknown GTPase KRas-like isoform X1 [K07827]
- 113838692: Unknown GTPase KRas-like [K07827]
- 113838722: Unknown GTPase KRas-like isoform X1 [K07827]
- 113838746: Unknown GTPase KRas-like [K07827]
- 113838796: Unknown GTPase KRas-like isoform X1 [K07827]
- 113838818: Unknown GTPase KRas-like [K07827]
- 113838871: Unknown GTPase KRas-like [K07827]
- 113838872: Unknown GTPase KRas-like [K07827]
- 113838876: Unknown GTPase KRas-like [K07827]
- 113838892: Unknown GTPase KRas-like [K07827]
- 113838898: Unknown GTPase KRas-like [K07827]
- 113838914: Unknown GTPase KRas-like [K07827]
- 113838921: Unknown GTPase KRas-like [K07827]
- 113838942: Unknown GTPase KRas-like isoform X1 [K07827]
- 113838943: Unknown GTPase KRas-like isoform X1 [K07827]
- 113839007: Unknown GTPase HRas-like isoform X1 [K07827]
- 113839011: Unknown GTPase KRas-like [K07827]
- 113839127: Unknown GTPase KRas-like [K07827]
- 118239746: Unknown GTPase KRas-like isoform X1 [K07827]
- 118239767: Unknown GTPase KRas-like isoform X1 [K07827]
- 118239768: Unknown GTPase KRas-like [K07827]
- 118239770: Unknown GTPase KRas-like [K07827]
- 118239801: Unknown GTPase KRas-like [K07827]
- 118239825: Unknown GTPase KRas-like isoform X1 [K07827]
- 100769446: LOW QUALITY PROTEIN: ras-related protein Ral-A-like [K07834]
- Rala (100769632): ras-related protein Ral-A [K07834]
- Ralb (100757867): ras-related protein Ral-B [K07835]
- 100767225: ras-related C3 botulinum toxin substrate 2 isoform X2 [K07860]
- Rac3 (100757479): ras-related C3 botulinum toxin substrate 3 isoform X2 [K07861]
- Ralgds (100771841): ral guanine nucleotide dissociation stimulator isoform X2 [K08732]
- Ralbp1 (100756078): ralA-binding protein 1 [K08773]
- Tgfa (100754730): LOW QUALITY PROTEIN: protransforming growth factor alpha isoform X2 [K08774]
- Brca2 (100689197): LOW QUALITY PROTEIN: breast cancer type 2 susceptibility protein isoform X7 [K08775]
- Araf (100751432): serine/threonine-protein kinase A-Raf isoform X5 [K08845; EC 2.7.11.1]
- E2f2 (100754522): transcription factor E2F2 isoform X2 [K09389]
- Ddb2 (100756705): LOW QUALITY PROTEIN: DNA damage-binding protein 2 [K10140]
- Jak1 (100754824): tyrosine-protein kinase JAK1 isoform X1 [K11217; EC 2.7.10.2]
- Stat1 (100755609): signal transducer and activator of transcription 1-alpha/beta isoform X1 [K11220]
- Tgfb1 (100773359): transforming growth factor beta-1 proprotein isoform X2 [K13375]
- Tgfb2 (100774918): transforming growth factor beta-2 proprotein isoform X1 [K13376]
- Tgfb3 (100756831): transforming growth factor beta-3 proprotein isoform X1 [K13377]
- Bak1 (100689368): bcl-2 homologous antagonist/killer [K14021]
- E2f1 (100758556): LOW QUALITY PROTEIN: transcription factor E2F1 isoform X2 [K17454]
- Smad3 (100759220): mothers against decapentaplegic homolog 3 isoform X3 [K23605]
